Pantothenate and CoA biosynthesis in Francisella opportunistica
Subsystem of 2016519.3 (emmamglass/ProbioticsAndWomensHealth), a genome-scale metabolic model of Francisella opportunistica. It holds 10 reactions and 8 genes.
The model file names no subsystems; reactions are grouped by the subsystem or pathway that their identifiers have in BiGG, VMH, KEGG or MetaCyc, so a group may be only a fragment of its pathway.
Identifiers like frm:BBG19_0437 are KEGG genes, often of other species, which seem to stand in for this genome's matching genes.

- Pantetheine + ATP ⇌ Phosphopantetheine + ADP + H+ in the cytosol. ATP:pantothenate 4'-phosphotransferase (EC 2.7.1.33, 2.7.1.34), encoded by frm:BBG19_0437 or frm:BBG19_1568.
- ATP + Phosphopantetheine → PPi + Dephospho-CoA in the cytosol. Pantetheine-Phosphate Adenylyltransferase (EC 2.7.7.3), encoded by frm:BBG19_1137.
- Dephospho-CoA + ATP → ADP + CoA + H+ in the cytosol. Dephospho-Coa Kinase (EC 2.7.1.24), encoded by frm:BBG19_0287.
- N-Pantothenoylcysteine + ATP ⇌ (R)-4'-Phosphopantothenoyl-L-cysteine + ADP + H+ in the cytosol. ATP:pantothenate 4'-phosphotransferase (EC 2.7.1.33), encoded by frm:BBG19_0437 or frm:BBG19_1568.
- (R)-4'-Phosphopantothenoyl-L-cysteine + H+ → CO2 + Phosphopantetheine in the cytosol. N-[(R)-4'-Phosphopantothenoyl]-L-cysteine carboxy-lyase (EC 4.1.1.36), encoded by frm:BBG19_1072.
- apo-ACP + CoA ⇌ Adenosine 3-5-bisphosphate + ACP in the cytosol. CoA:apo-[acyl-carrier-protein] pantetheinephosphotransferase (EC 2.7.8.-, 2.7.8.7), encoded by frm:BBG19_1655 or frm:BBG19_0986.
- H2O + 3-Methyl-2-oxobutanoate + 5-10-Methylenetetrahydrofolate ⇌ 2-Dehydropantoate + Tetrahydrofolate in the cytosol. 3-CH3-2-OXOBUTANOATE-OH-CH3-XFER-RXN (EC 2.1.2.11), encoded by frm:BBG19_0440.
- PAN [extracellular] + H2O [cytosol] + ATP [cytosol] → ADP [cytosol] + Phosphate [cytosol] + H+ [cytosol] + PAN [cytosol]. ATP:pantothenate 4-phosphotransferase, no gene assigned.
- PAN + ATP ⇌ 4-phosphopantothenate + ADP + H+ in the cytosol. ATP:pantothenate 4'-phosphotransferase (EC 2.7.1.33), encoded by frm:BBG19_0437 or frm:BBG19_1568.
- 4-phosphopantothenate + CTP + L-Cysteine → PPi + CMP + 2 H+ + (R)-4'-Phosphopantothenoyl-L-cysteine in the cytosol. (R)-4'-Phosphopantothenate:L-Cysteine Ligase (EC 6.3.2.5), encoded by frm:BBG19_1072.